Terpenoid backbone biosynthesis - Bacillus amyloliquefaciens XH7
KEGG pathway bxh00900
Organism: Bacillus amyloliquefaciens XH7 (Prokaryotes > Bacteria > Bacilli > Bacillus)
Projected from a reference pathway through KEGG orthologs, so not all of it need apply to this organism.
Class: Metabolism > Metabolism of terpenoids and polyketides

[C5 isoprenoid biosynthesis, non-mevalonate pathway (module M00096, complete in this genome)]
1) D-Glyceraldehyde 3-phosphate + Pyruvate <=> 1-Deoxy-D-xylulose 5-phosphate. Pyruvate + D-Glyceraldehyde 3-phosphate <=> 1-Deoxy-D-xylulose 5-phosphate + CO2 (R05636, EC 2.2.1.7). Catalysed by 1-deoxy-D-xylulose-5-phosphate synthase: dxs (BAXH7_02545).
2) 1-Deoxy-D-xylulose 5-phosphate => 2-C-Methyl-D-erythritol 4-phosphate. 2-C-Methyl-D-erythritol 4-phosphate + NADP+ <=> 1-Deoxy-D-xylulose 5-phosphate + NADPH + H+ (R05688, EC 1.1.1.267). Catalysed by 1-deoxy-D-xylulose-5-phosphate reductoisomerase: dxr (BAXH7_01806).
3) 2-C-Methyl-D-erythritol 4-phosphate => 4-(Cytidine 5'-diphospho)-2-C-methyl-D-erythritol. 2-C-Methyl-D-erythritol 4-phosphate + CTP <=> 4-(Cytidine 5'-diphospho)-2-C-methyl-D-erythritol + Diphosphate (R05633, EC 2.7.7.60). Catalysed by 2-C-methyl-D-erythritol 4-phosphate cytidylyltransferase: ispD (BAXH7_00096).
4) 4-(Cytidine 5'-diphospho)-2-C-methyl-D-erythritol => 2-Phospho-4-(cytidine 5'-diphospho)-2-C-methyl-D-erythritol. 4-(Cytidine 5'-diphospho)-2-C-methyl-D-erythritol + ATP <=> 2-Phospho-4-(cytidine 5'-diphospho)-2-C-methyl-D-erythritol + ADP (R05634, EC 2.7.1.148). Catalysed by 4-diphosphocytidyl-2-C-methyl-D-erythritol kinase: ipk (BAXH7_00051).
5) 2-Phospho-4-(cytidine 5'-diphospho)-2-C-methyl-D-erythritol => 2-C-Methyl-D-erythritol 2,4-cyclodiphosphate. 2-Phospho-4-(cytidine 5'-diphospho)-2-C-methyl-D-erythritol <=> 2-C-Methyl-D-erythritol 2,4-cyclodiphosphate + CMP (R05637, EC 4.6.1.12). Catalysed by 2-C-methyl-D-erythritol 2,4-cyclodiphosphate synthase: ispF (BAXH7_00097).
6) 2-C-Methyl-D-erythritol 2,4-cyclodiphosphate => 1-Hydroxy-2-methyl-2-butenyl 4-diphosphate. 2-C-Methyl-D-erythritol 2,4-cyclodiphosphate + 2 Reduced ferredoxin <=> 1-Hydroxy-2-methyl-2-butenyl 4-diphosphate + H2O + 2 Oxidized ferredoxin (R08689, EC 1.17.7.1). Catalysed by (E)-4-hydroxy-3-methylbut-2-enyl-diphosphate synthase: ispG (BAXH7_02627). Alternatively: 1-Hydroxy-2-methyl-2-butenyl 4-diphosphate + H2O + Oxidized flavodoxin <=> 2-C-Methyl-D-erythritol 2,4-cyclodiphosphate + Reduced flavodoxin (R10859, EC 1.17.7.3). Catalysed by (E)-4-hydroxy-3-methylbut-2-enyl-diphosphate synthase: ispG.
7) 1-Hydroxy-2-methyl-2-butenyl 4-diphosphate => Isopentenyl diphosphate. 1-Hydroxy-2-methyl-2-butenyl 4-diphosphate + 2 Reduced ferredoxin + 2 H+ <=> Isopentenyl diphosphate + 2 Oxidized ferredoxin + H2O (R05884, EC 1.17.7.4). Catalysed by 4-hydroxy-3-methylbut-2-en-1-yl diphosphate reductase: ispH (BAXH7_02636).
8) Isopentenyl diphosphate <=> Dimethylallyl diphosphate (R01123, EC 5.3.3.2). Catalysed by isopentenyl-diphosphate Delta-isomerase: fni (BAXH7_01156).

[C10-C20 isoprenoid biosynthesis, bacteria (module M00364, complete in this genome)]
1) Dimethylallyl diphosphate + Isopentenyl diphosphate => Geranyl diphosphate. Dimethylallyl diphosphate + Isopentenyl diphosphate <=> Diphosphate + Geranyl diphosphate (R01658, EC 2.5.1.1). Catalysed by geranylgeranyl diphosphate synthase, type II: yqiD (BAXH7_02546).
2) Geranyl diphosphate + Isopentenyl diphosphate => trans,trans-Farnesyl diphosphate. Geranyl diphosphate + Isopentenyl diphosphate <=> Diphosphate + trans,trans-Farnesyl diphosphate (R02003, EC 2.5.1.10). Catalysed by geranylgeranyl diphosphate synthase, type II: yqiD.
3) trans,trans-Farnesyl diphosphate + Isopentenyl diphosphate => Geranylgeranyl diphosphate. trans,trans-Farnesyl diphosphate + Isopentenyl diphosphate <=> Diphosphate + Geranylgeranyl diphosphate (R02061, EC 2.5.1.29). Catalysed by geranylgeranyl diphosphate synthase, type II: yqiD.

[Further reactions]
* Acetyl-CoA <=> Acetoacetyl-CoA. 2 Acetyl-CoA <=> CoA + Acetoacetyl-CoA (R00238, EC 2.3.1.9). Catalysed by acetyl-CoA C-acetyltransferase: yhfS (BAXH7_01016), mmgA (BAXH7_02526).
* trans-Anhydromevalonate 5-phosphate => Isopentenyl phosphate. trans-Anhydromevalonate 5-phosphate <=> Isopentenyl phosphate + CO2 (R12895, EC 4.1.1.126). Catalysed by flavin prenyltransferase: yclB (BAXH7_00336).
* 1-Hydroxy-2-methyl-2-butenyl 4-diphosphate => Dimethylallyl diphosphate. Dimethylallyl diphosphate + 2 Oxidized ferredoxin + H2O <=> 1-Hydroxy-2-methyl-2-butenyl 4-diphosphate + 2 Reduced ferredoxin + 2 H+ (R08210, EC 1.17.7.4). Catalysed by 4-hydroxy-3-methylbut-2-en-1-yl diphosphate reductase: ispH.
* trans,trans-Farnesyl diphosphate => di-trans,poly-cis-Undecaprenyl diphosphate. trans,trans-Farnesyl diphosphate + 8 Isopentenyl diphosphate <=> di-trans,poly-cis-Undecaprenyl diphosphate + 8 Diphosphate (R06447, EC 2.5.1.31). Catalysed by undecaprenyl diphosphate synthase: uppS (BAXH7_01808).
* trans,trans-Farnesyl diphosphate => all-trans-Heptaprenyl diphosphate. trans,trans-Farnesyl diphosphate + 4 Isopentenyl diphosphate <=> all-trans-Heptaprenyl diphosphate + 4 Diphosphate (R09247, EC 2.5.1.30). Catalysed by heptaprenyl diphosphate synthase component 1: hepS (BAXH7_01167); heptaprenyl diphosphate synthase component 2: hepT (BAXH7_01169).

[Modules complete in this genome]
* C10-C20 isoprenoid biosynthesis, bacteria (M00364)
* C5 isoprenoid biosynthesis, non-mevalonate pathway (M00096)
